Organism: Alkalihalophilus marmarensis DSM 21297. Proteins placed by automatic annotation (unreviewed entries).

Sub-pathway: isopentenyl diphosphate from 1-deoxy-D-xylulose 5-phosphate
Step 1 of 6: 1-deoxy-D-xylulose-5-phosphate reductoisomerase (EC 1.1.1.267). Genes: dxr (A33I_12200, U6SPH7)
  2-C-methyl-D-erythritol 4-phosphate + NADP(+) = 1-deoxy-D-xylulose 5-phosphate + NADPH + H(+) [RHEA:13717]
Step 2 of 6: 2-C-methyl-D-erythritol 4-phosphate cytidylyltransferase (EC 2.7.7.60). Genes: ispD (A33I_21080, U6SI40)
  2-C-methyl-D-erythritol 4-phosphate + CTP + H(+) = 4-CDP-2-C-methyl-D-erythritol + diphosphate [RHEA:13429]
Step 3 of 6: 4-(cytidine 5'-diphospho)-2-C-methyl-D-erythritol kinase (EC 2.7.1.148). Genes: ipk (A33I_00210, U6SQ70)
  4-CDP-2-C-methyl-D-erythritol + ATP = 4-CDP-2-C-methyl-D-erythritol 2-phosphate + ADP + H(+) [RHEA:18437]
Step 4 of 6: 2-C-methyl-D-erythritol 2,4-cyclodiphosphate synthase (EC 4.6.1.12). Genes: ispF (A33I_21085, U6SHI5)
  4-CDP-2-C-methyl-D-erythritol 2-phosphate = 2-C-methyl-D-erythritol 2,4-cyclic diphosphate + CMP [RHEA:23864]
Step 5 of 6: (E)-4-hydroxy-3-methylbut-2-enyl-diphosphate synthase (flavodoxin) (EC 1.17.7.3). Genes: ispG (A33I_05445, U6SV62)
  (2E)-4-hydroxy-3-methylbut-2-enyl diphosphate + oxidized [flavodoxin] + H2O + 2 H(+) = 2-C-methyl-D-erythritol 2,4-cyclic diphosphate + reduced [flavodoxin] [RHEA:43604]
Step 6 of 6: 4-hydroxy-3-methylbut-2-enyl diphosphate reductase (EC 1.17.7.4). Genes: ispH (A33I_05345, U6SV39)
  isopentenyl diphosphate + 2 oxidized [2Fe-2S]-[ferredoxin] + H2O = (2E)-4-hydroxy-3-methylbut-2-enyl diphosphate + 2 reduced [2Fe-2S]-[ferredoxin] + 2 H(+) [RHEA:24488]
  dimethylallyl diphosphate + 2 oxidized [2Fe-2S]-[ferredoxin] + H2O = (2E)-4-hydroxy-3-methylbut-2-enyl diphosphate + 2 reduced [2Fe-2S]-[ferredoxin] + 2 H(+) [RHEA:24825]

Pathway: isopentenyl diphosphate biosynthesis via DXP pathway (isoprenoid biosynthesis) in Alkalihalophilus marmarensis DSM 21297.
